MapMan bin: Protein homeostasis > ubiquitin-proteasome system > ubiquitin-fold protein deconjugation > RUB deconjugation > COP9 signalosome complex > component CSN4
Species: Schrenkiella parvula
Database: MapMan bin assignment (PLAZA 5.0)
Identifier: 19.2.3.3.1.4
Parent bin: Protein homeostasis > ubiquitin-proteasome system > ubiquitin-fold protein deconjugation > RUB deconjugation > COP9 signalosome complex

Genes assigned to this bin (1):
- Sp2g07720
